GDP-alpha-D-mannose biosynthesis in Pseudoalteromonas porphyrae

Class: Nucleotide-sugar biosynthesis. Proteins placed by automatic annotation (unreviewed entries).

Sub-pathway: GDP-alpha-D-mannose from alpha-D-mannose 1-phosphate (GTP route)
Step 1 of 1: mannose-1-phosphate guanylyltransferase (EC 2.7.7.13). Genes: ADS77_19950 (A0A0N1EDB4)
  alpha-D-mannose 1-phosphate + GTP + H(+) = GDP-alpha-D-mannose + diphosphate [RHEA:15229]
